Organism: Neisseria cinerea ATCC 14685
Category: Metabolite Pathway / Metabolic
Propagated by homology from SMP0002079

Description:
The assembly of a biotin-carboxyl carrier protein starts with a biotin carboxyl carrier protein monomer interacting with an ATP, and a biotin through a biotin -acetyl-coa-carboxylase ligase resulting in the release of a hydrogen ion, an AMP, a diphosphate and a biotynylated BCCP monomer. The latter compound reacts spontaneously to create a biotinylated BCCP dimer. This compound in turn reacts with a hydrogen carbonate and an ATP driven biotin carboxylase resulting in the release of ADP, a hydrogen Ion , a phosphate and a carboxylated biotinylated BCCP dimer. This complex can be degraded by reacting with water, an acetyl0CoA, and an ATP driven acetyl-CoA carboxyltransferase resulting in the release of a hydrogen ion, a phosphate, an ADP, a malonyl-CoA and a biotynylated BCCP dimer

Reactions among these elements:
1. Adenosine triphosphate + Biotin + Biotin-Carboxyl Carrying Protein => Hydrogen Ion + Adenosine monophosphate + Pyrophosphate + Biotinylated [BCCP monomer]; enzyme: biotin-[acetyl-CoA carboxylase] synthetase
2. Biotinylated [BCCP monomer] => a biotinylated [BCCP dimer]

Proteins:
Acetyl-coenzyme A carboxylase carboxyl transferase subunit alpha; Biotin carboxyl carrier protein of acetyl-CoA carboxylase

Genes in the diagram:
accA

Compounds and other labels in the diagram:
a biotinylated [BCCP dimer]; Acetyl-CoA; Adenosine diphosphate; Adenosine monophosphate; Adenosine triphosphate; Biotin; Biotin-Carboxyl Carrying Protein; Biotinylated [BCCP monomer]; carboxylated-biotinylated [BCCP dimer]; Hydrogen carbonate; Hydrogen Ion; Malonyl-CoA; Phosphate; Pyrophosphate; Water

Pathway: Biotin-Carboxyl Carrier Protein Assembly (SMP0361561)